A KEGG organism pathway
Organism: Punctularia strigosozonata (Eukaryotes > Fungi > Basidiomycetes > Agaricomycetes)
Derived from the reference map by orthology, which does not show that the pathway is active here.

[Reaction sequence 1 (genes listed for only part of it)]
1) L-Valine <=> 3-Methyl-2-oxobutanoic acid. L-Valine + 2-Oxoglutarate <=> 3-Methyl-2-oxobutanoic acid + L-Glutamate (R01214, EC 2.6.1.42). Catalysed by branched-chain amino acid aminotransferase: PUNSTDRAFT_48252.
2) 3-Methyl-2-oxobutanoic acid => 2-Dehydropantoate. 5,10-Methylenetetrahydrofolate + 3-Methyl-2-oxobutanoic acid + H2O <=> Tetrahydrofolate + 2-Dehydropantoate (R01226, EC 2.1.2.11). Catalysed by 3-methyl-2-oxobutanoate hydroxymethyltransferase: PUNSTDRAFT_54021.
3) 2-Dehydropantoate <=> (R)-Pantoate. (R)-Pantoate + NADP+ <=> 2-Dehydropantoate + NADPH + H+ (R02472, EC 1.1.1.169). Catalysed by 2-dehydropantoate 2-reductase: PUNSTDRAFT_140372, PUNSTDRAFT_100038, PUNSTDRAFT_68169.
4) New starting compound: L-Aspartate => beta-Alanine. Reaction R00489. No gene is listed for this step.
5) (R)-Pantoate + beta-Alanine => Pantothenate. ATP + (R)-Pantoate + beta-Alanine <=> AMP + Diphosphate + Pantothenate (R02473, EC 6.3.2.1). Catalysed by pantoate--beta-alanine ligase: PUNSTDRAFT_55920.

[Reaction sequence 2 (genes listed for only part of it)]
1) Pantothenate => D-4'-Phosphopantothenate. ATP + Pantothenate <=> ADP + D-4'-Phosphopantothenate (R03018, EC 2.7.1.33). Catalysed by type II pantothenate kinase: PUNSTDRAFT_80763.
2) D-4'-Phosphopantothenate => (R)-4'-Phosphopantothenoyl-L-cysteine. ATP + D-4'-Phosphopantothenate + L-Cysteine <=> AMP + Diphosphate + (R)-4'-Phosphopantothenoyl-L-cysteine (R04230, EC 6.3.2.51). Catalysed by phosphopantothenate---cysteine ligase (ATP): PUNSTDRAFT_103147.
3) (R)-4'-Phosphopantothenoyl-L-cysteine => Pantetheine 4'-phosphate. (R)-4'-Phosphopantothenoyl-L-cysteine <=> Pantetheine 4'-phosphate + CO2 (R03269, EC 4.1.1.36). Catalysed by phosphopantothenoylcysteine decarboxylase: PUNSTDRAFT_59934.
4) Pantetheine 4'-phosphate <=> Dephospho-CoA. ATP + Pantetheine 4'-phosphate <=> Diphosphate + Dephospho-CoA (R03035, EC 2.7.7.3). Catalysed by pantetheine-phosphate adenylyltransferase: PUNSTDRAFT_71426.
5) Dephospho-CoA => CoA. Reaction R00130. No gene is listed for this step.

[Further reactions]
- 3-Aminopropanal => beta-Alanine. 3-Aminopropanal + NAD+ + H2O <=> beta-Alanine + NADH + H+ (R00904, EC 1.2.1.3). Catalysed by aldehyde dehydrogenase (NAD+): PUNSTDRAFT_132791, PUNSTDRAFT_52933, PUNSTDRAFT_109421, PUNSTDRAFT_109337.
- CoA + Apo-[acyl-carrier protein] => Acyl-carrier protein + Adenosine 3',5'-bisphosphate. CoA + Apo-[acyl-carrier protein] <=> Adenosine 3',5'-bisphosphate + Acyl-carrier protein (R01625, EC 2.7.8.-). Catalysed by 4'-phosphopantetheinyl transferase: PUNSTDRAFT_64910.
- Pyruvate => (S)-2-Acetolactate. (S)-2-Acetolactate + CO2 <=> 2 Pyruvate (R00226, EC 2.2.1.6). Catalysed by acetolactate synthase I/II/III large subunit: PUNSTDRAFT_71046; acetolactate synthase I/III small subunit: PUNSTDRAFT_61972.
- (S)-2-Acetolactate => (R)-2,3-Dihydroxy-3-methylbutanoate. (R)-2,3-Dihydroxy-3-methylbutanoate + NADP+ <=> (S)-2-Acetolactate + NADPH + H+ (R04439, EC 1.1.1.86). Catalysed by ketol-acid reductoisomerase: PUNSTDRAFT_52034.
- (R)-2,3-Dihydroxy-3-methylbutanoate => 3-Methyl-2-oxobutanoic acid. (R)-2,3-Dihydroxy-3-methylbutanoate <=> 3-Methyl-2-oxobutanoic acid + H2O (R04441, EC 4.2.1.9). Catalysed by dihydroxy-acid dehydratase: PUNSTDRAFT_50174, PUNSTDRAFT_141974.
- 5,6-Dihydrouracil => 3-Ureidopropionate. 5,6-Dihydrouracil + H2O <=> 3-Ureidopropionate (R02269, EC 3.5.2.2). Catalysed by dihydropyrimidinase: PUNSTDRAFT_119328.
- Pantetheine => Pantetheine 4'-phosphate. ATP + Pantetheine <=> ADP + Pantetheine 4'-phosphate (R02971, EC 2.7.1.33). Catalysed by type II pantothenate kinase: PUNSTDRAFT_80763.
- N-((R)-Pantothenoyl)-L-cysteine => (R)-4'-Phosphopantothenoyl-L-cysteine. ATP + N-((R)-Pantothenoyl)-L-cysteine <=> ADP + (R)-4'-Phosphopantothenoyl-L-cysteine (R04391, EC 2.7.1.33). Catalysed by type II pantothenate kinase: PUNSTDRAFT_80763.

The pathway described above: Pantothenate and CoA biosynthesis - Punctularia strigosozonata
KEGG pathway psq00770
Class: Metabolism > Metabolism of cofactors and vitamins

[Modules complete in this genome]
- Valine/isoleucine biosynthesis, pyruvate => valine / 2-oxobutanoate => isoleucine (M00019)
